Pathway: Nitrotoluene degradation - Colwellia psychrerythraea
KEGG pathway cps00633
Organism: Colwellia psychrerythraea (Prokaryotes > Bacteria > other Gammaproteobacteria > Colwellia)
Genes are placed on KEGG's reference pathway by orthology. The organism may not use every step.
Class: Metabolism > Xenobiotics biodegradation and metabolism

[Reactions]
Trinitrotoluene => 4-Hydroxylamino-2,6-dinitrotoluene. Trinitrotoluene + 2 NADPH + 2 H+ <=> 4-Hydroxylamino-2,6-dinitrotoluene + 2 NADP+ + H2O (R08014, EC 1.-.-.-). Catalysed by N-ethylmaleimide reductase: CPS_1397, nemA (CPS_1778), CPS_3110.
Trinitrotoluene => 4-Hydroxylamino-2,6-dinitrotoluene. Trinitrotoluene + 2 NADH + 2 H+ <=> 4-Hydroxylamino-2,6-dinitrotoluene + 2 NAD+ + H2O (R08017, EC 1.-.-.-). Catalysed by N-ethylmaleimide reductase: CPS_1397, nemA, CPS_3110.
Trinitrotoluene => 2-Hydroxylamino-4,6-dinitrotoluene. Trinitrotoluene + 2 NADH + 2 H+ <=> 2-Hydroxylamino-4,6-dinitrotoluene + 2 NAD+ + H2O (R08042, EC 1.-.-.-). Catalysed by N-ethylmaleimide reductase: CPS_1397, nemA, CPS_3110.
